Ribosome 30S subunit in Aquisphaera giovannonii OJF2

Genome GCF_008087625.1 (Planctomycetota); 21 of 21 orthologous groups present.

- RpsA, Ribosomal protein S1 (COG0539): OJF2_RS09605 (WP_148593380.1, 594 aa), OJF2_RS27240 (WP_246196176.1, 477 aa)
- RpsB, Ribosomal protein S2 (COG0052): OJF2_RS31395 (WP_148597342.1, 330 aa)
- RpsC, Ribosomal protein S3 (COG0092): OJF2_RS03295 (WP_148591228.1, 233 aa)
- RpsD, Ribosomal protein S4 or related protein (COG0522): OJF2_RS03175 (WP_148591183.1, 208 aa)
- RpsE, Ribosomal protein S5 (COG0098): OJF2_RS03240 (WP_148591208.1, 165 aa)
- RpsF, Ribosomal protein S6 (COG0360): OJF2_RS13185 (WP_148594138.1, 135 aa)
- RpsG, Ribosomal protein S7 (COG0049): OJF2_RS15110 (WP_148594472.1, 157 aa)
- RpsH, Ribosomal protein S8 (COG0096): OJF2_RS03255 (WP_148591214.1, 131 aa)
- RpsI, Ribosomal protein S9 (COG0103): OJF2_RS29470 (WP_148597001.1, 135 aa)
- RpsJ, Ribosomal protein S10 (COG0051): OJF2_RS03330 (WP_205679023.1, 107 aa)
- RpsK, Ribosomal protein S11 (COG0100): OJF2_RS03180 (WP_148591185.1, 126 aa)
- RpsL, Ribosomal protein S12 (COG0048): OJF2_RS15105 (WP_148594471.1, 131 aa)
- RpsM, Ribosomal protein S13 (COG0099): OJF2_RS03185 (WP_148591187.1, 127 aa)
- RpsN, Ribosomal protein S14 (COG0199): OJF2_RS03260 (WP_148591216.1, 61 aa)
- RpsO, Ribosomal protein S15P/S13E (COG0184): OJF2_RS26240 (WP_148596435.1, 89 aa)
- RpsP, Ribosomal protein S16 (COG0228): OJF2_RS25710 (WP_148598894.1, 111 aa)
- RpsQ, Ribosomal protein S17 (COG0186): OJF2_RS03280 (WP_148591223.1, 112 aa)
- RpsR, Ribosomal protein S18 (COG0238): OJF2_RS31160 (WP_148597298.1, 80 aa)
- RpsS, Ribosomal protein S19 (COG0185): OJF2_RS03305 (WP_148591231.1, 93 aa)
- RpsT, Ribosomal protein S20 (COG0268): OJF2_RS12335 (WP_148593992.1, 101 aa)
- RpsU, Ribosomal protein S21 (COG0828): OJF2_RS30070 (WP_148597101.1, 64 aa)
